Organism: Tepidibacter formicigenes DSM 15518. Proteins placed by automatic annotation (unreviewed entries).

Member: phosphatidylglycerol--prolipoprotein diacylglyceryl transferase (EC 2.5.1.145). Genes: lgt (SAMN02744037_00311, A0A1M6KB41)
  L-cysteinyl-[prolipoprotein] + a 1,2-diacyl-sn-glycero-3-phospho-(1'-sn-glycerol) = an S-1,2-diacyl-sn-glyceryl-L-cysteinyl-[prolipoprotein] + sn-glycerol 1-phosphate + H(+) [RHEA:56712]

Pathway: lipoprotein biosynthesis (diacylglyceryl transfer) (protein modification) in Tepidibacter formicigenes DSM 15518.
